Pathway: Carotenoid biosynthesis - Anoxybacillus ayderensis
KEGG pathway aayd00906
Organism: Anoxybacillus ayderensis (Prokaryotes > Bacteria > Bacilli > Anoxybacillus)
Derived from the reference map by orthology, which does not show that the pathway is active here.
Only part of this genome's gene assignments is listed here.
Class: Metabolism > Metabolism of terpenoids and polyketides

Reactions
* trans,trans-Farnesyl diphosphate => Presqualene diphosphate. 2 trans,trans-Farnesyl diphosphate <=> Diphosphate + Presqualene diphosphate (R00702, EC 2.5.1.96). Catalysed by 4,4'-diapophytoene synthase: B379_03475.
* Presqualene diphosphate => 4,4'-Diapophytoene. Presqualene diphosphate <=> 4,4'-Diapophytoene + Diphosphate (R09793, EC 2.5.1.96). Catalysed by 4,4'-diapophytoene synthase: B379_03475.
* 4,4'-Diaponeurosporen-4-al => 4,4'-Diaponeurosporenic acid. 4,4'-Diaponeurosporen-4-al + Reduced acceptor + Oxygen <=> 4,4'-Diaponeurosporenic acid + Acceptor + H2O (R09728, EC 1.2.99.-). Catalysed by diapolycopene oxygenase: B379_03455.
* 4,4'-Diaponeurosporene => 4,4'-Diaponeurosporenic acid. 4,4'-Diaponeurosporene + 3 Reduced acceptor + 3 Oxygen <=> 4,4'-Diaponeurosporenic acid + 3 Acceptor + 4 H2O (R07654). Catalysed by diapolycopene oxygenase: B379_03455.
* 4,4'-Diapolycopene => 4,4'-Diapolycopenedial. 4,4'-Diapolycopene + 4 Reduced acceptor + 4 Oxygen <=> 4,4'-Diapolycopenedial + 4 Acceptor + 6 H2O (R09671, EC 1.14.99.44). Catalysed by diapolycopene oxygenase: B379_03455.
